Nucleotide Salvage Pathway in Flavobacterium crassostreae LPB0076
Subsystem of EMBL GEMs Flavobacterium crassostreae LPB0076, a genome-scale metabolic model of Flavobacterium crassostreae LPB0076. It holds 76 reactions and 33 genes.
The model file names no subsystems; reactions are grouped by the subsystem or pathway that their identifiers have in BiGG, VMH, KEGG or MetaCyc, so a group may be only a fragment of its pathway.

reaction | equation | compartment | EC | gene rule | PMID
ADK1: Adenylate kinase | AMP + ATP <-> 2 ADP | cytosol | 2.7.4.3 | WP_066334153.1 | -
ADK3: Adentylate kinase (GTP) | AMP + GTP <-> ADP + GDP | cytosol | 2.7.4.4 | WP_066333108.1 or WP_066334153.1 | -
ADNCYC: Adenylate cyclase | ATP -> CAMP + Diphosphate | cytosol | 4.6.1.1 | - | -
PDE1: 3',5'-cyclic-nucleotide phosphodiesterase | CAMP + H2O -> AMP + H+ | cytosol | 3.1.4.53 | WP_066331071.1 | -
AP4AS: Ap4A synthetase | 2 ATP + H+ -> P1,P4-Bis(5'-adenosyl) tetraphosphate + Diphosphate | cytosol | 2.7.7 | WP_066333821.1 | -
AP4AH: Ap4A hydrolase | P1,P4-Bis(5'-adenosyl) tetraphosphate + H2O -> 2 ADP + 2 H+ | cytosol | 3.6.1.41 | - | -
ATPHs: ATP amine hydrolysis (spontaneous) | ATP + H+ + H2O -> ITP + Ammonium | cytosol | 3.5.4.18 | none (spontaneous) | -
ADK4: Adentylate kinase (ITP) | AMP + ITP <-> ADP + IDP | cytosol | - | WP_066334153.1 | -
NTP10: Nucleoside-triphosphatase (ITP) | H2O + ITP -> H+ + IDP + Phosphate | cytosol | 3.6.1.5 | WP_066335239.1 | -
NTPP9: Nucleoside triphosphate pyrophosphorylase (itp) | H2O + ITP -> H+ + IMP + Diphosphate | cytosol | 3.6.1.8 | WP_066331546.1 or WP_070786744.1 | -
NTD11: 5'-nucleotidase (IMP) | H2O + IMP -> Inosine + Phosphate | cytosol | 3.1.3.5 | WP_066331320.1 or WP_066335382.1 | -
CSND: Cytosine deaminase | Cytosine + H+ + H2O -> Ammonium + Uracil | cytosol | 3.5.4.1 | WP_066333643.1 | -
UPPRT: Uracil phosphoribosyltransferase | 5-Phospho-alpha-D-ribose 1-diphosphate + Uracil -> Diphosphate + UMP | cytosol | 2.4.2.9 | WP_066335552.1 or WP_066336680.1 | -
NTD2: 5'-nucleotidase (UMP) | H2O + UMP -> Phosphate + Uridine | cytosol | 3.1.3.5 | WP_066331320.1 or WP_066331322.1 or WP_066334128.1 or WP_066335382.1 | -
URIK1: Uridine kinase  ATPUridine | ATP + Uridine -> ADP + H+ + UMP | cytosol | 2.7.1.48 | WP_066332576.1 | -
UMPK: UMP kinase | ATP + UMP <-> ADP + UDP | cytosol | 2.7.4.4 | WP_066333307.1 or WP_066334906.1 or WP_066335159.1 or WP_066335741.1 | -
URIK2: Uridine kinase (GTP:Uridine) | GTP + Uridine -> GDP + H+ + UMP | cytosol | 2.7.1.48 | WP_066332576.1 | -
CYTK1: Cytidylate kinase (CMP) | ATP + CMP <-> ADP + CDP | cytosol | 2.7.4.25 | WP_066333307.1 or WP_066334906.1 or WP_066335159.1 or WP_066335741.1 | -
NDPK3: Nucleoside-diphosphate kinase (ATP:CDP) | ATP + CDP <-> ADP + CTP | cytosol | 2.7.4.6 | WP_066334153.1 or WP_066334605.1 | -
NTP5: Nucleoside-triphosphatase (CTP) | CTP + H2O -> CDP + H+ + Phosphate | cytosol | 3.6.1.5 | WP_066335239.1 | -
PYK4: Pyruvate kinase(4) | CDP + H+ + Phosphoenolpyruvate -> CTP + Pyruvate | cytosol | 2.7.1.40 | WP_066333176.1 | -
NTPP4: Nucleoside triphosphate pyrophosphorylase (ctp) | CTP + H2O -> CMP + H+ + Diphosphate | cytosol | 3.6.1.8 | WP_066331546.1 | -
RNDR3: Ribonucleoside-diphosphate reductase (CDP) | CDP + Reduced thioredoxin -> DCDP + H2O + Oxidized thioredoxin | cytosol | 1.17.4.1 | WP_026712447.1 or (WP_066333489.1 and WP_066333491.1) | -
CYTK2: Cytidylate kinase (dCMP) | ATP + DCMP <-> ADP + DCDP | cytosol | 2.7.4.25 | WP_066333307.1 or WP_066335159.1 or WP_066335741.1 | -
NDPK7: Nucleoside-diphosphate kinase (ATP:dCDP) | ATP + DCDP <-> ADP + DCTP | cytosol | 2.7.4.6 | WP_066334153.1 or WP_066334605.1 | -
NTPP3: Nucleoside triphosphate pyrophosphorylase (dctp) | DCTP + H2O -> DCMP + H+ + Diphosphate | cytosol | 3.6.1.65 | WP_066331546.1 | -
NTD3: 5'-nucleotidase (dCMP) | DCMP + H2O -> Deoxycytidine + Phosphate | cytosol | 3.1.3.89 | WP_066331322.1 or WP_066335382.1 | -
GTPHs: GTP amine hydrolysis (spontaneous) | GTP + H+ + H2O -> Ammonium + XTP | cytosol | - | none (spontaneous) | -
NTPP11: Nucleoside triphosphate pyrophosphorylase (xtp) | H2O + XTP -> H+ + Diphosphate + Xanthosine 5'-phosphate | cytosol | 3.6.1.66 | WP_070786744.1 | -
NTD10: 5'-nucleotidase (XMP) | H2O + Xanthosine 5'-phosphate -> Phosphate + Xanthosine | cytosol | 3.1.3.5 | WP_066331320.1 or WP_066331322.1 or WP_066335382.1 | -
NDPK1: Nucleoside-diphosphate kinase (ATP:GDP) | ATP + GDP <-> ADP + GTP | cytosol | 2.7.4.6 | WP_066334153.1 or WP_066334605.1 | -
NDPK2: Nucleoside-diphosphate kinase (ATP:UDP) | ATP + UDP <-> ADP + UTP | cytosol | 2.7.4.6 | WP_066334153.1 or WP_066334605.1 | -
NTPP8: Nucleoside triphosphate pyrophosphorylase (utp) | H2O + UTP -> H+ + Diphosphate + UMP | cytosol | 3.6.1.8 | WP_066331546.1 | -
NNATr: Nicotinate-nucleotide adenylyltransferase | ATP + H+ + Nicotinate D-ribonucleotide <-> Deamino-NAD+ + Diphosphate | cytosol | 2.7.7.18 | WP_066333105.1 | -
NTD4: 5'-nucleotidase (CMP) | CMP + H2O -> Cytidine + Phosphate | cytosol | 3.1.3.91 | WP_066331320.1 or WP_066331322.1 or WP_066335382.1 | -
CYTDK1: ATP:cytidine 5'-phosphotransferase | ATP + Cytidine -> ADP + CMP + H+ | cytosol | 2.7.1.48 | WP_066332576.1 | -
CYTDK2: Cytidine kinase (GTP) | Cytidine + GTP -> CMP + GDP + H+ | cytosol | 2.7.1.48 | WP_066332576.1 | -
NTD7: 5'-nucleotidase (AMP) | AMP + H2O -> Adenosine + Phosphate | cytosol | 3.1.3.5 | WP_066331320.1 or WP_066331322.1 or WP_066335382.1 | -
ADNK1: Adenosine kinase | Adenosine + ATP -> ADP + AMP + H+ | cytosol | 2.7.1.74 | WP_066333183.1 or WP_066334153.1 or WP_066335306.1 | -
NTP3: Nucleoside-triphosphatase (GTP) | GTP + H2O -> GDP + H+ + Phosphate | cytosol | 3.6.5.6 | WP_066335239.1 | -
NTPP2: Nucleoside triphosphate pyrophosphorylase (gtp) | GTP + H2O -> GMP + H+ + Diphosphate | cytosol | 3.6.1.8 | WP_066331546.1 | -
GK1: Guanylate kinase (GMP:ATP) | ATP + GMP <-> ADP + GDP | cytosol | 2.7.4.8 | WP_066333108.1 | -
NTD9: 5'-nucleotidase (GMP) | GMP + H2O -> Guanosine + Phosphate | cytosol | 3.1.3.5 | WP_066331320.1 or WP_066331322.1 or WP_066335382.1 | -
GSNK: Guanosine kinase | ATP + Guanosine -> ADP + GMP + H+ | cytosol | 2.7.1.73 | - | -
NTPP6: Nucleoside triphosphate pyrophosphorylase (atp) | ATP + H2O -> AMP + H+ + Diphosphate | cytosol | 3.6.1.8 | WP_066331546.1 | -
PYK2: Pyruvate kinase(2) | H+ + Phosphoenolpyruvate + UDP -> Pyruvate + UTP | cytosol | 2.7.1.40 | WP_066333176.1 | -
PYK3: Pyruvate kinase(3) | GDP + H+ + Phosphoenolpyruvate -> GTP + Pyruvate | cytosol | 2.7.1.40 | WP_066333176.1 | -
RNDR1: Ribonucleoside-diphosphate reductase (ADP) | ADP + Reduced thioredoxin -> DADP + H2O + Oxidized thioredoxin | cytosol | 1.17.4.1 | WP_026712447.1 or (WP_066333489.1 and WP_066333491.1) | -
DADK: Deoxyadenylate kinase | ATP + DAMP <-> ADP + DADP | cytosol | 2.7.4.3 | WP_066331591.1 or WP_066334153.1 | -
NDPK8: Nucleoside-diphosphate kinase (ATP:dADP) | ATP + DADP <-> ADP + DATP | cytosol | 2.7.4.6 | WP_066334153.1 or WP_066334605.1 | -
DATPHs: DATP amine hydrolysis (spontaneous) | DATP + H+ + H2O -> DITP + Ammonium | cytosol | - | none (spontaneous) | -
NTPP10: Nucleoside triphosphate pyrophosphorylase (ditp) | DITP + H2O -> DIMP + H+ + Diphosphate | cytosol | 3.6.1.66 | WP_066331546.1 or WP_070786744.1 | -
NTD12: 5'-nucleotidase (dIMP) | DIMP + H2O -> Deoxyinosine + Phosphate | cytosol | - | - | -
PUNP6: Purine-nucleoside phosphorylase (Deoxyinosine) | Deoxyinosine + Phosphate <-> 2-Deoxy-D-ribose 1-phosphate + Hypoxanthine | cytosol | 2.4.2.4 | - | -
PUNP2: Purine-nucleoside phosphorylase (Deoxyadenosine) | Deoxyadenosine + Phosphate <-> 2-Deoxy-D-ribose 1-phosphate + Adenine | cytosol | 2.4.2.1 | - | -
PUNP4: Purine-nucleoside phosphorylase (Deoxyguanosine) | Deoxyguanosine + Phosphate <-> 2-Deoxy-D-ribose 1-phosphate + Guanine | cytosol | 2.4.2.4 | - | -
NTPP5: Nucleoside triphosphate pyrophosphorylase (datp) | DATP + H2O -> DAMP + H+ + Diphosphate | cytosol | 3.6.1.19 | WP_066331546.1 | -
NTD6: 5'-nucleotidase (dAMP) | DAMP + H2O -> Deoxyadenosine + Phosphate | cytosol | 3.1.3.89 | WP_066331322.1 or WP_066335382.1 | -
RNDR2: Ribonucleoside-diphosphate reductase (GDP) | GDP + Reduced thioredoxin -> DGDP + H2O + Oxidized thioredoxin | cytosol | 1.17.4.1 | WP_026712447.1 or (WP_066333489.1 and WP_066333491.1) | -
DGK1: Deoxyguanylate kinase (dGMP:ATP) | ATP + DGMP <-> ADP + DGDP | cytosol | 2.7.4.8 | WP_066333108.1 | -
NDPK5: Nucleoside-diphosphate kinase (ATP:dGDP) | ATP + DGDP <-> ADP + DGTP | cytosol | 2.7.4.6 | WP_066334153.1 or WP_066334605.1 | -
NTPP1: Nucleoside triphosphate pyrophosphorylase (dgtp) | DGTP + H2O -> DGMP + H+ + Diphosphate | cytosol | 3.6.1.19 | WP_066331546.1 | -
NTD8: 5'-nucleotidase (dGMP) | DGMP + H2O -> Deoxyguanosine + Phosphate | cytosol | 3.1.3.89 | WP_066331322.1 or WP_066335382.1 | -
NTPTP1: Nucleoside triphosphate tripolyhydrolase | DGTP + H2O -> Deoxyguanosine + Inorganic triphosphate | cytosol | 3.1.5.1 | WP_066333500.1 | -
RNDR4: Ribonucleoside-diphosphate reductase (UDP) | Reduced thioredoxin + UDP -> DUDP + H2O + Oxidized thioredoxin | cytosol | 1.17.4.1 | WP_026712447.1 or (WP_066333489.1 and WP_066333491.1) | -
NDPK6: Nucleoside-diphosphate kinase (ATP:dUDP) | ATP + DUDP <-> ADP + DUTP | cytosol | 2.7.4.6 | WP_066334153.1 or WP_066334605.1 | -
DUTPDP: DUTP diphosphatase | DUTP + H2O -> DUMP + H+ + Diphosphate | cytosol | 3.6.1.23 | WP_066331546.1 or WP_066332944.1 | -
NTD1: 5'-nucleotidase (dUMP) | DUMP + H2O -> Deoxyuridine + Phosphate | cytosol | 3.1.3.89 | WP_066331322.1 or WP_066334128.1 or WP_066335382.1 | -
DURIK1: Deoxyuridine kinase (ATP:Deoxyuridine) | ATP + Deoxyuridine -> ADP + DUMP + H+ | cytosol | 2.7.1.21 | WP_066333290.1 | -
TMDS: Thymidylate synthase | DUMP + 5,10-Methylenetetrahydrofolate -> 7,8-Dihydrofolate + DTMP | cytosol | 2.1.1.45 | WP_066332980.1 or WP_066335322.1 | -
DTMPK: DTMP kinase | ATP + DTMP <-> ADP + DTDP | cytosol | 2.7.4.9 | - | -
NDPK4: Nucleoside-diphosphate kinase (ATP:dTDP) | ATP + DTDP <-> ADP + DTTP | cytosol | 2.7.4.6 | WP_066334153.1 or WP_066334605.1 | -
NTPP7: Nucleoside triphosphate pyrophosphorylase (dttp) | DTTP + H2O -> DTMP + H+ + Diphosphate | cytosol | 3.6.1.19 | WP_066331546.1 | -
NTD5: 5'-nucleotidase (dTMP) | DTMP + H2O -> Phosphate + Thymidine | cytosol | 3.1.3.89 | WP_066331322.1 or WP_066334128.1 or WP_066335382.1 | -
TMDK1: Thymidine kinase (ATP:thymidine) | ATP + Thymidine -> ADP + DTMP + H+ | cytosol | 2.7.1.21 | WP_066333290.1 | -
URIDK2r: Uridylate kinase (dUMP) | ATP + DUMP <-> ADP + DUDP | cytosol | 2.7.4.9 | WP_066335159.1 or WP_066335741.1 | -